Organism: Desulfosporosinus hippei DSM 8344. Proteins placed by automatic annotation (unreviewed entries).

Sub-pathway: L-leucine from 3-methyl-2-oxobutanoate
Step 1 of 4: 2-isopropylmalate synthase (EC 2.3.3.13). Genes: leuA (SAMN05443529_105130, A0A1G7WF04), leuA (SAMN05443529_12653, A0A1G8HSZ7)
  3-methyl-2-oxobutanoate + acetyl-CoA + H2O = (2S)-2-isopropylmalate + CoA + H(+) [RHEA:21524]
Step 2 of 4: 3-isopropylmalate dehydratase (EC 4.2.1.33). Genes: leuC (SAMN05443529_12835, A0A1G8ICB8), SAMN05443529_12834 (A0A1G8ICJ8)
  (2R,3S)-3-isopropylmalate = (2S)-2-isopropylmalate [RHEA:32287]
Step 3 of 4: 3-isopropylmalate dehydrogenase (EC 1.1.1.85). Genes: leuB (SAMN05443529_12654, A0A1G8HTG2)
  (2R,3S)-3-isopropylmalate + NAD(+) = 4-methyl-2-oxopentanoate + CO2 + NADH [RHEA:32271]
Step 4 of 4: branched-chain-amino-acid transaminase (EC 2.6.1.42). Genes: ilvE (SAMN05443529_12649, A0A1G8HSG0)
  L-isoleucine + 2-oxoglutarate = (S)-3-methyl-2-oxopentanoate + L-glutamate [RHEA:24801]
  L-leucine + 2-oxoglutarate = 4-methyl-2-oxopentanoate + L-glutamate [RHEA:18321]
  L-valine + 2-oxoglutarate = 3-methyl-2-oxobutanoate + L-glutamate [RHEA:24813]
Step 4 of 4: branched-chain-amino-acid transaminase (EC 2.6.1.42). Genes: SAMN05443529_12122 (A0A1G8G0Q1)
  L-isoleucine + 2-oxoglutarate = (S)-3-methyl-2-oxopentanoate + L-glutamate [RHEA:24801]
  L-valine + 2-oxoglutarate = 3-methyl-2-oxobutanoate + L-glutamate [RHEA:24813]
  L-leucine + 2-oxoglutarate = 4-methyl-2-oxopentanoate + L-glutamate [RHEA:18321]

Pathway: L-leucine biosynthesis (amino-acid biosynthesis) in Desulfosporosinus hippei DSM 8344.
